L-isoleucine biosynthesis in Methanothermus fervidus DSM 2088

Class: Amino-acid biosynthesis. Proteins placed by automatic annotation (unreviewed entries).

Sub-pathway: 2-oxobutanoate from pyruvate
Step 1 of 3: (R)-citramalate synthase (EC 2.3.3.21). Genes: cimA (Mfer_0514, E3GYD2)
  pyruvate + acetyl-CoA + H2O = (3R)-citramalate + CoA + H(+) [RHEA:19045]

Sub-pathway: L-isoleucine from 2-oxobutanoate
Step 1 of 4: acetolactate synthase (EC 2.2.1.6). Genes: Mfer_0052 (E3GWW7), Mfer_0053 (E3GWW8)
  2 pyruvate + H(+) = (2S)-2-acetolactate + CO2 [RHEA:25249]
Step 2 of 4: ketol-acid reductoisomerase (NADP(+)) (EC 1.1.1.86); ketol-acid reductoisomerase [NAD(P)(+)] (EC 1.1.1.383); ketol-acid reductoisomerase (NAD(+)) (EC 1.1.1.382). Genes: ilvC (Mfer_0054, E3GWW9)
  (2R)-2,3-dihydroxy-3-methylbutanoate + NADP(+) = (2S)-2-acetolactate + NADPH + H(+) [RHEA:22068]
  (2R,3R)-2,3-dihydroxy-3-methylpentanoate + NADP(+) = (S)-2-ethyl-2-hydroxy-3-oxobutanoate + NADPH + H(+) [RHEA:13493]
  (2R)-2,3-dihydroxy-3-methylbutanoate + NAD(+) = (2S)-2-acetolactate + NADH + H(+) [RHEA:30627]
Step 3 of 4: dihydroxy-acid dehydratase (EC 4.2.1.9). Genes: ilvD (Mfer_0078, E3GWZ3)
  (2R)-2,3-dihydroxy-3-methylbutanoate = 3-methyl-2-oxobutanoate + H2O [RHEA:24809]
  (2R,3R)-2,3-dihydroxy-3-methylpentanoate = (S)-3-methyl-2-oxopentanoate + H2O [RHEA:27694]
Step 4 of 4: branched-chain-amino-acid transaminase (EC 2.6.1.42). Genes: ilvE (Mfer_0635, E3GYQ2)
  L-isoleucine + 2-oxoglutarate = (S)-3-methyl-2-oxopentanoate + L-glutamate [RHEA:24801]
  L-valine + 2-oxoglutarate = 3-methyl-2-oxobutanoate + L-glutamate [RHEA:24813]
  L-leucine + 2-oxoglutarate = 4-methyl-2-oxopentanoate + L-glutamate [RHEA:18321]
